A KEGG organism pathway
Organism: Alkalitalea saponilacus (Prokaryotes > Bacteria > Bacteroidota > Alkalitalea)
Genes are placed on KEGG's reference pathway by orthology. The organism may not use every step.
Only part of this genome's gene assignments is listed here.

[Reaction sequence 1 (genes listed for only part of it)]
(1) Chorismate <=> Isochorismate (R01717, EC 5.4.4.2). Catalysed by isochorismate synthase: CDL62_12105.
(2) Isochorismate => 2-Succinyl-5-enolpyruvyl-6-hydroxy-3-cyclohexene-1-carboxylate. Isochorismate + 2-Oxoglutarate <=> 2-Succinyl-5-enolpyruvyl-6-hydroxy-3-cyclohexene-1-carboxylate + CO2 (R08165, EC 2.2.1.9). Catalysed by 2-succinyl-5-enolpyruvyl-6-hydroxy-3-cyclohexene-1-carboxylate synthase: menD (CDL62_12100).
(3) 2-Succinyl-5-enolpyruvyl-6-hydroxy-3-cyclohexene-1-carboxylate => (1R,6R)-6-Hydroxy-2-succinylcyclohexa-2,4-diene-1-carboxylate. Reaction R08166.
(4) (1R,6R)-6-Hydroxy-2-succinylcyclohexa-2,4-diene-1-carboxylate => 2-Succinylbenzoate. 2-Succinylbenzoate + H2O <=> (1R,6R)-6-Hydroxy-2-succinylcyclohexa-2,4-diene-1-carboxylate (R04031, EC 4.2.1.113). Catalysed by o-succinylbenzoate synthase: menC (CDL62_13065).
(5) 2-Succinylbenzoate => 2-Succinylbenzoyl-CoA. ATP + 2-Succinylbenzoate + CoA <=> AMP + Diphosphate + 2-Succinylbenzoyl-CoA (R04030, EC 6.2.1.26). Catalysed by o-succinylbenzoate---CoA ligase: CDL62_13140.
(6) 2-Succinylbenzoyl-CoA <=> 1,4-Dihydroxy-2-naphthoyl-CoA. 2-Succinylbenzoyl-CoA <=> 1,4-Dihydroxy-2-naphthoyl-CoA + H2O (R07263, EC 4.1.3.36). Catalysed by naphthoate synthase: CDL62_12095.
(7) 1,4-Dihydroxy-2-naphthoyl-CoA => 1,4-Dihydroxy-2-naphthoate. Reaction R07262.
(8) 1,4-Dihydroxy-2-naphthoate + all-trans-Polyprenyl diphosphate => Demethylmenaquinol. all-trans-Polyprenyl diphosphate + 1,4-Dihydroxy-2-naphthoate <=> Demethylmenaquinol + Diphosphate + CO2 (R10757, EC 2.5.1.74). Catalysed by 1,4-dihydroxy-2-naphthoate polyprenyltransferase: CDL62_13075.
(9) Demethylmenaquinol => Menaquinol. Demethylmenaquinol + S-Adenosyl-L-methionine <=> Menaquinol + S-Adenosyl-L-homocysteine (R09736, EC 2.1.1.163). Catalysed by demethylmenaquinone methyltransferase / 2-methoxy-6-polyprenyl-1,4-benzoquinol methylase: CDL62_11840.

[Further reactions]
2-Methoxy-6-all-trans-polyprenyl-1,4-benzoquinol => 5-Methoxy-2-methyl-3-(all-trans-polyprenyl)benzene-1,4-diol. S-Adenosyl-L-methionine + 2-Methoxy-6-all-trans-polyprenyl-1,4-benzoquinol <=> S-Adenosyl-L-homocysteine + 5-Methoxy-2-methyl-3-(all-trans-polyprenyl)benzene-1,4-diol (R09737, EC 2.1.1.201). Catalysed by demethylmenaquinone methyltransferase / 2-methoxy-6-polyprenyl-1,4-benzoquinol methylase: CDL62_11840.
Phylloquinone => Phylloquinol. Phylloquinone + NADH + H+ <=> Phylloquinol + NAD+ (R03816, EC 1.6.5.2). Catalysed by NAD(P)H dehydrogenase (quinone): CDL62_13330, CDL62_16790.
Menaquinone => Menaquinol. Menaquinone + H+ + NADH <=> Menaquinol + NAD+ (R02964, EC 1.6.5.2). Catalysed by NAD(P)H dehydrogenase (quinone): CDL62_13330, CDL62_16790.
2-Polyprenyl-6-methoxy-1,4-benzoquinone + S-Adenosyl-L-methionine <=> 2-Polyprenyl-3-methyl-6-methoxy-1,4-benzoquinone + S-Adenosyl-L-homocysteine (R08774). Catalysed by demethylmenaquinone methyltransferase / 2-methoxy-6-polyprenyl-1,4-benzoquinol methylase: CDL62_11840.

This pathway is Ubiquinone and other terpenoid-quinone biosynthesis - Alkalitalea saponilacus.
KEGG pathway asx00130
Class: Metabolism > Metabolism of cofactors and vitamins
